# Base excision repair - Quillaja saponaria (soapbark tree)
KEGG pathway qsa03410
Organism: Quillaja saponaria (soapbark tree) (Eukaryotes > Plants > Eudicots > Quillaja family)
Derived from the reference map by orthology, which does not show that the pathway is active here.
Class: Genetic Information Processing > Replication and repair

Base excision repair (BER) is the predominant DNA damage repair pathway for the processing of small base lesions, derived from oxidation and alkylation damages. BER is normally defined as DNA repair initiated by lesion-specific DNA glycosylases and completed by either of the two sub-pathways: short-patch BER where only one nucleotide is replaced and long-patch BER where 2-13 nucleotides are replaced. Each sub-pathway of BER relies on the formation of protein complexes that assemble at the site of the DNA lesion and facilitate repair in a coordinated fashion. This process of complex formation appears to provide an increase in specificity and efficiency to the BER pathway, thereby facilitating the maintenance of genome integrity by preventing the accumulation of highly toxic repair intermediates.

## Genes
O6P43_019775: Proteasome subunit beta [K03660; EC 3.2.2.-, 4.2.99.18]
O6P43_015150: N-glycosylase/DNA lyase OGG1 [K03660; EC 3.2.2.-, 4.2.99.18]
O6P43_000083: Endonuclease III-like [K10773; EC 3.2.2.-, 4.2.99.18]
O6P43_030911: Protein ROS1 [K10773; EC 3.2.2.-, 4.2.99.18]
O6P43_026084: Uracil-DNA glycosylase [K03648; EC 3.2.2.27]
O6P43_017050: A/G-specific adenine DNA glycosylase [K03575; EC 3.2.2.31]
O6P43_017064: A/G-specific adenine DNA glycosylase [K03575; EC 3.2.2.31]
O6P43_017069: A/G-specific adenine DNA glycosylase [K03575; EC 3.2.2.31]
O6P43_009463: putative DNA-3-methyladenine glycosylase [K03652; EC 3.2.2.21]
O6P43_001043: polynucleotide 3'-phosphatase ZDP [K08073; EC 3.1.3.32, 2.7.1.78]
O6P43_031205: Tyrosyl-DNA phosphodiesterase 1 [K10862; EC 3.1.4.-]
O6P43_025346: DNA polymerase lambda [K03512; EC 2.7.7.7, 4.2.99.-]
O6P43_010533: Poly [ADP-ribose] polymerase [K24070; EC 2.4.2.30]
O6P43_007183: Poly [ADP-ribose] polymerase [K10798; EC 2.4.2.-]
O6P43_028517: Poly [ADP-ribose] polymerase [K10798; EC 2.4.2.-]
O6P43_030161: Poly(ADP-ribose) glycohydrolase 1 [K07759; EC 3.2.1.143]
O6P43_026253: transcription factor bHLH [K10863; EC 3.6.1.70, 3.6.1.71, 3.6.1.72]
O6P43_018095: DNA-repair protein XRCC1 [K10803]
O6P43_030308: DNA polymerase [K02327; EC 2.7.7.7]
O6P43_005838: DNA polymerase delta small subunit [K02328]
O6P43_001066: DNA polymerase delta subunit like [K03504]
O6P43_029207: DNA polymerase delta subunit like [K03504]
O6P43_001708: DNA polymerase delta subunit 4 [K03505]
O6P43_008430: DNA polymerase epsilon subunit [K02325; EC 2.7.7.7]
O6P43_000470: Nuclear transcription factor Y subunit B-3 [K02326; EC 2.7.7.7]
O6P43_028533: DNA polymerase epsilon subunit 3 [K02326; EC 2.7.7.7]
O6P43_020236: Proliferating cell nuclear antigen [K04802]
O6P43_013969: Proliferating cell nuclear antigen [K04802]
O6P43_013970: Proliferating cell nuclear antigen [K04802]
O6P43_028638: Replication factor C subunit 1 [K10754]
O6P43_034206: Replication factor C subunit like [K10755]
O6P43_023773: Replication factor C subunit [K10755]
O6P43_024784: Replication factor C subunit 3 [K10756]
O6P43_026815: Replication factor C subunit 3 [K10756]
O6P43_006221: Replication factor C subunit 3 [K10756]
O6P43_015158: Replication factor C subunit like [K10756]
O6P43_033685: Replication factor C subunit 3 [K10756]
O6P43_007362: Flap endonuclease 1 [K04799; EC 3.1.-.-]
O6P43_010967: Flap endonuclease 1 [K04799; EC 3.1.-.-]
O6P43_028431: DNA ligase [K10747; EC 6.5.1.1, 6.5.1.6, 6.5.1.7]
O6P43_017998: Formamidopyrimidine-DNA glycosylase [K10563; EC 3.2.2.23, 4.2.99.18]
O6P43_024768: DNA-3-methyladenine glycosylase [K01247; EC 3.2.2.21]
O6P43_018582: putative DNA-3-methyladenine glycosylase [K01247; EC 3.2.2.21]
O6P43_016177: putative DNA-3-methyladenine glycosylase [K01247; EC 3.2.2.21]
O6P43_017940: putative DNA-3-methyladenine glycosylase [K01246; EC 3.2.2.20]
O6P43_025591: putative DNA-3-methyladenine glycosylase [K01246; EC 3.2.2.20]
O6P43_001273: putative DNA-3-methyladenine glycosylase [K01246; EC 3.2.2.20]
O6P43_027946: putative DNA-3-methyladenine glycosylase [K01246; EC 3.2.2.20]
O6P43_002987: Methyladenine glycosylase [K01246; EC 3.2.2.20]
O6P43_029425: putative DNA-3-methyladenine glycosylase [K01246; EC 3.2.2.20]
O6P43_022194: Methyladenine glycosylase [K01246; EC 3.2.2.20]
O6P43_032863: putative DNA-3-methyladenine glycosylase [K01246; EC 3.2.2.20]
O6P43_016143: putative DNA-3-methyladenine glycosylase [K01246; EC 3.2.2.20]
O6P43_006454: DNA-(apurinic or apyrimidinic site) lyase [K01142; EC 3.1.11.2]
O6P43_021134: DNA polymerase I [K02335; EC 2.7.7.7]
